Fatty acid beta-oxidation in Massilia oculi

Class: Lipid metabolism. Proteins placed by automatic annotation (unreviewed entries).

Member: 3-hydroxyacyl-CoA dehydrogenase (EC 1.1.1.35). Genes: DIR46_00995 (A0A2S2DCR6), DIR46_11325 (A0A2S2DHY8)
  a (3S)-3-hydroxyacyl-CoA + NAD(+) = a 3-oxoacyl-CoA + NADH + H(+) [RHEA:22432]
